Organism: Mus musculus (translated from human by orthology)

Regulation collected from pathway and interaction resources:
- Ar (Androgen receptor) regulates transcription of [this gene product] [HTRIdb; PMID 20610535]

Target: Trmt1l
Identifier: A0A0R4J0U8